Polypeptide chain elongation in Thomasclavelia ramosa DSM 1402

Class: Protein biosynthesis. Proteins placed by automatic annotation (unreviewed entries).

Other members. Genes: efp (CLORAM_01977, B0N5R3), efp (CLORAM_02492, B0N7A9)
